Pathway: beta-Lactam resistance - Paraperibacillus esterisolvens
KEGG pathway pest01501
Organism: Paraperibacillus esterisolvens (Prokaryotes > Bacteria > Bacilli > Paraperibacillus)
Genes are placed on KEGG's reference pathway by orthology. The organism may not use every step.
Only part of this genome's gene assignments is listed here.
Class: Human Diseases > Drug resistance: antimicrobial

Interactions and regulation (reference wiring, genes placed by orthology)
Key: -> activation, -| inhibition, => induced expression, =| repressed expression, --- binding, -+- dissociation, ..> indirect effect, -/- lost interaction, ... state change.
beta-Lactam antibiotics -> opp3b/opp3C/V1501_05470 [oppF] (indirect effect)

Genes
V1501_05470: ABC transporter ATP-binding protein [K10823]
opp3b (V1501_05455): oligopeptide transport system permease protein [K15581]
opp3b (V1501_12170): oligopeptide transport system permease protein [K15581]
opp3C (V1501_05460): oligopeptide transport system permease protein [K15582]
